Receptor: UNC5B
Organism: Bos taurus

Ligands in cell-cell communication lists:
1. FLRT1: listed by ConnectomeDB2025; inferred from the human pair; PMID 21673655, 26633812
2. FLRT2: listed by ConnectomeDB2025; inferred from the human pair; PMID 21673655, 26633812, 28576770
3. FLRT3: listed by ConnectomeDB2025; inferred from the human pair; PMID 21673655, 26633812
4. NTN1: listed by ConnectomeDB2025; inferred from the human pair; PMID 9126742
5. NTN3: listed by ConnectomeDB2025; inferred from the human pair; PMID 10366627
6. NTN4: listed by ConnectomeDB2025; inferred from the human pair; PMID 18719102